Pathway: Mannose type O-glycan biosynthesis - Streptomyces rectiverticillatus
KEGG pathway srk00515
Organism: Streptomyces rectiverticillatus (Prokaryotes > Bacteria > Actinomycetota > Streptomyces)
The steps and any description are KEGG's general ones. This genome's genes are matched to them by orthology.
Class: Metabolism > Glycan biosynthesis and metabolism

Biosynthesis of mammalian O-mannosyl glycans is initiated by the transfer of mannose from mannose-P-Dol to serine or threonine residue, followed by extensions with N-acetylglucosamine (GlcNAc) and galactose (Gal) to generate core M1, M2 and M3 glycans. Core M1 and M2 glycans can then be further attached by fucose residues, sialic acid terminals and sulfatded glucuroinc acid terminals. Core M3 glycan is involved in the synthesis of alpha-dystroglycan, a heavily glycosylated protein found in muscle and brain tissues. Core M3 glycan contains a tandem repeat of ribitol 5-phosphate (Rbo5P) and -alpha3-GlcA-beta3-Xyl- repeating structures. Defects of genes encoding core glycans and modified core M3 glycans are associated with various congenital diseases, such as muscular dystrophies caused by reduced O-mannosylation of alpha-dystroglycan in skeletal muscles.

## Reactions
* Dolichyl phosphate D-mannose + [Protein]-L-serine => (Man)1 (Ser/Thr)1. Dolichyl phosphate D-mannose + [Protein]-L-serine <=> Dolichyl phosphate + G13027 (R07620, EC 2.4.1.109). Catalysed by dolichyl-phosphate-mannose-protein mannosyltransferase: FGW37_13205.
